Glyoxylate and dicarboxylate metabolism - Aliiroseovarius crassostreae
KEGG pathway acro00630
Organism: Aliiroseovarius crassostreae (Prokaryotes > Bacteria > Alphaproteobacteria > Aliiroseovarius)
Genes are placed on KEGG's reference pathway by orthology. The organism may not use every step.
Class: Metabolism > Carbohydrate metabolism

## Ethylmalonyl pathway (module M00373, complete in this genome)
(1) Acetyl-CoA => Acetoacetyl-CoA. 2 Acetyl-CoA <=> CoA + Acetoacetyl-CoA (R00238, EC 2.3.1.9). Catalysed by acetyl-CoA C-acetyltransferase: K3J57_03715, K3J57_04115, K3J57_11490, K3J57_11655, K3J57_13175.
(2) Acetoacetyl-CoA => (R)-3-Hydroxybutanoyl-CoA. (R)-3-Hydroxybutanoyl-CoA + NADP+ <=> Acetoacetyl-CoA + NADPH + H+ (R01977, EC 1.1.1.36). Catalysed by acetoacetyl-CoA reductase: phbB (K3J57_11485).
(3) (R)-3-Hydroxybutanoyl-CoA => Crotonoyl-CoA. (R)-3-Hydroxybutanoyl-CoA <=> Crotonoyl-CoA + H2O (R03027, EC 4.2.1.55). Catalysed by 3-hydroxybutyryl-CoA dehydratase: K3J57_02630.
(4) Crotonoyl-CoA => (2S)-Ethylmalonyl-CoA. (2S)-Ethylmalonyl-CoA + NADP+ <=> Crotonoyl-CoA + CO2 + NADPH + H+ (R09291, EC 1.3.1.85). Catalysed by crotonyl-CoA carboxylase/reductase: ccrA (K3J57_10545).
(5) (2S)-Ethylmalonyl-CoA <=> (2R)-Ethylmalonyl-CoA (R09979, EC 5.1.99.1). Catalysed by methylmalonyl-CoA/ethylmalonyl-CoA epimerase: mce (K3J57_11330).
(6) (2R)-Ethylmalonyl-CoA <=> (2S)-Methylsuccinyl-CoA (R09292, EC 5.4.99.63). Catalysed by ethylmalonyl-CoA mutase: K3J57_10555.
(7) (2S)-Methylsuccinyl-CoA => 2-Methylfumaryl-CoA. (2S)-Methylsuccinyl-CoA + Electron-transferring flavoprotein <=> 2-Methylfumaryl-CoA + Reduced electron-transferring flavoprotein (R09293, EC 1.3.8.12). Catalysed by (2S)-methylsuccinyl-CoA dehydrogenase: K3J57_01055.
(8) 2-Methylfumaryl-CoA => L-erythro-3-Methylmalyl-CoA. L-erythro-3-Methylmalyl-CoA <=> 2-Methylfumaryl-CoA + H2O (R05076, EC 4.2.1.148). Catalysed by 2-methylfumaryl-CoA hydratase: K3J57_02785.
(9) L-erythro-3-Methylmalyl-CoA => Propanoyl-CoA + Glyoxylate. Propanoyl-CoA + Glyoxylate <=> L-erythro-3-Methylmalyl-CoA (R00934, EC 4.1.3.24). Catalysed by malyl-CoA/(S)-citramalyl-CoA lyase: K3J57_12105.
(10) Glyoxylate <=> L-Malyl-CoA. L-Malyl-CoA <=> Acetyl-CoA + Glyoxylate (R00473, EC 4.1.3.24). Catalysed by malyl-CoA/(S)-citramalyl-CoA lyase: K3J57_12105.
(11) L-Malyl-CoA => (S)-Malate. L-Malyl-CoA + H2O <=> (S)-Malate + CoA (R10612, EC 3.1.2.30). Catalysed by (3S)-malyl-CoA thioesterase: K3J57_02795.
(12) From the product of step 9: Propanoyl-CoA => (S)-Methylmalonyl-CoA. ATP + Propanoyl-CoA + HCO3- <=> ADP + Orthophosphate + (S)-Methylmalonyl-CoA (R01859, EC 6.4.1.3). Catalysed by propionyl-CoA carboxylase alpha subunit: K3J57_03300; propionyl-CoA carboxylase beta subunit: K3J57_03275.
(13) (S)-Methylmalonyl-CoA => (R)-Methylmalonyl-CoA. (R)-Methylmalonyl-CoA <=> (S)-Methylmalonyl-CoA (R02765, EC 5.1.99.1). Catalysed by methylmalonyl-CoA/ethylmalonyl-CoA epimerase: mce.
(14) (R)-Methylmalonyl-CoA <=> Succinyl-CoA (R00833, EC 5.4.99.2). Catalysed by methylmalonyl-CoA mutase: scpA (K3J57_03310).

## Glyoxylate cycle (module M00012, partly present)
(1) Acetyl-CoA + Oxaloacetate <=> Citrate. Citrate + CoA <=> Acetyl-CoA + H2O + Oxaloacetate (R00351, EC 2.3.3.1). Catalysed by citrate synthase: gltA (K3J57_09015).
(2) Citrate <=> cis-Aconitate. Citrate <=> cis-Aconitate + H2O (R01325, EC 4.2.1.3). Catalysed by aconitate hydratase 2 / 2-methylisocitrate dehydratase: K3J57_15880.
(3) cis-Aconitate <=> Isocitrate. Isocitrate <=> cis-Aconitate + H2O (R01900, EC 4.2.1.3). Catalysed by aconitate hydratase 2 / 2-methylisocitrate dehydratase: K3J57_15880.
(4) Isocitrate => Glyoxylate. Reaction R00479. No gene is listed for this step.
(5) Acetyl-CoA + Glyoxylate => (S)-Malate. (S)-Malate + CoA <=> Acetyl-CoA + H2O + Glyoxylate (R00472, EC 2.3.3.9). Catalysed by malate synthase: K3J57_05350. Alternatively: Reaction R00473 (K3J57_12105), as in step 10 of module M00373. Then: Reaction R10612 (K3J57_02795), as in step 11 of module M00373.
(6) (S)-Malate <=> Oxaloacetate. (S)-Malate + NAD+ <=> Oxaloacetate + NADH + H+ (R00342, EC 1.1.1.37). Catalysed by malate dehydrogenase: mdh (K3J57_02810).

## Further reactions
  2-Phosphoglycolate => Glycolate. 2-Phosphoglycolate + H2O <=> Glycolate + Orthophosphate (R01334, EC 3.1.3.18). Catalysed by phosphoglycolate phosphatase: K3J57_01445, K3J57_08235, K3J57_08490, K3J57_12535.
  Glycolate + Oxygen <=> Glyoxylate + Hydrogen peroxide (R00475, EC 1.1.3.15). Catalysed by glycolate dehydrogenase FAD-linked subunit: K3J57_03050; glycolate dehydrogenase FAD-binding subunit: K3J57_03055; glycolate dehydrogenase iron-sulfur subunit: glcF (K3J57_03060).
  Glycine => L-Serine. 5,10-Methylenetetrahydrofolate + Glycine + H2O <=> Tetrahydrofolate + L-Serine (R00945, EC 2.1.2.1). Catalysed by glycine hydroxymethyltransferase: K3J57_03635.
  Hydroxypyruvate => D-Glycerate. D-Glycerate + NAD+ <=> Hydroxypyruvate + NADH + H+ (R01388, EC 1.1.1.26, 1.1.1.81). Catalysed by glyoxylate reductase: K3J57_02365; glyoxylate/hydroxypyruvate reductase: K3J57_02500.
  Hydroxypyruvate => D-Glycerate. D-Glycerate + NADP+ <=> Hydroxypyruvate + NADPH + H+ (R01392, EC 1.1.1.79, 1.1.1.81). Catalysed by glyoxylate/hydroxypyruvate reductase: K3J57_02500.
  Glycine => Ammonia. Glycine + Tetrahydrofolate + NAD+ <=> 5,10-Methylenetetrahydrofolate + Ammonia + CO2 + NADH + H+ (R01221, EC 1.4.1.27). Catalysed by glycine cleavage system P protein (glycine dehydrogenase): gcvP (K3J57_15735); dihydrolipoyl dehydrogenase: lpdA (K3J57_02845), lpdA (K3J57_07580); glycine cleavage system T protein (aminomethyltransferase): gcvT (K3J57_15725); glycine cleavage system H protein: gcvH (K3J57_02420), gcvH (K3J57_15730).
  Formate <=> CO2. Formate + NAD+ <=> H+ + CO2 + NADH (R00519, EC 1.17.1.9). Catalysed by formate dehydrogenase major subunit: fdhF (K3J57_12305); formate dehydrogenase beta subunit: K3J57_10235.
  Glycolate <=> Glyoxylate. Glycolate + NADP+ <=> Glyoxylate + NADPH + H+ (R00465, EC 1.1.1.79). Catalysed by glyoxylate/hydroxypyruvate reductase: K3J57_02500.
  Glycolate => Glyoxylate. Glycolate + Acceptor <=> Glyoxylate + Reduced acceptor (R00476, EC 1.1.99.14). Catalysed by glycolate dehydrogenase FAD-linked subunit: K3J57_03050; glycolate dehydrogenase FAD-binding subunit: K3J57_03055; glycolate dehydrogenase iron-sulfur subunit: glcF.
  Glycolate <=> Glyoxylate. Glycolate + NAD+ <=> Glyoxylate + NADH + H+ (R00717, EC 1.1.1.26). Catalysed by glyoxylate reductase: K3J57_02365.
  L-Glutamate => L-Glutamine. ATP + L-Glutamate + Ammonia <=> ADP + Orthophosphate + L-Glutamine (R00253, EC 6.3.1.2). Catalysed by glutamine synthetase: K3J57_03545, K3J57_03830, glnA (K3J57_05030), K3J57_08990, K3J57_15940.
  D-Glycerate => 2-Phospho-D-glycerate. D-Glycerate + ATP <=> 2-Phospho-D-glycerate + ADP (R08572, EC 2.7.1.165). Catalysed by glycerate 2-kinase: K3J57_02900.
  Acetate => Acetyl-CoA. ATP + Acetate + CoA <=> AMP + Diphosphate + Acetyl-CoA (R00235, EC 6.2.1.1). Catalysed by acetyl-CoA synthetase: acs (K3J57_04130), K3J57_08515, acs (K3J57_13045).
  4-Hydroxy-2-oxoglutarate <=> Pyruvate + Glyoxylate (R00470, EC 4.1.3.42). Catalysed by 2-dehydro-3-deoxyphosphogluconate aldolase / (4S)-4-hydroxy-2-oxoglutarate aldolase: eda (K3J57_07145).
  N-Formylderivatives => Formate. N-Formyl-L-glutamate + H2O <=> Formate + L-Glutamate (R00525, EC 3.5.1.68). Catalysed by N-formylglutamate deformylase: hutG (K3J57_14540).

## Compounds on the reference map, across all species
Oxygen; CO2; Ammonia; Pyruvate; Acetyl-CoA; L-Glutamate; 2-Oxoglutarate; Hydrogen peroxide; Acetate; Oxaloacetate; Glycine; Succinate; Glyoxylate; Formate; L-Glutamine; L-Serine; Succinyl-CoA; Propanoyl-CoA; Glycerone phosphate; Butanoyl-CoA; (S)-Malate; Citrate; Glycolate; Hydroxypyruvate; 3-Phospho-D-glycerate; Oxalate; D-Glycerate; Glycolaldehyde; Isocitrate; Oxalyl-CoA; Acetoacetyl-CoA; cis-Aconitate; meso-Tartaric acid; 2-Phospho-D-glycerate; (S)-Methylmalonyl-CoA; Formyl-CoA; Crotonoyl-CoA; Pentanoyl-CoA; (R,R)-Tartaric acid; Dihydroxyfumarate; 2-Phosphoglycolate; 4-Hydroxy-2-oxoglutarate; 2-Hydroxy-3-oxopropanoate; D-Ribulose 1,5-bisphosphate; (R)-Methylmalonyl-CoA; Ethylene glycol; Mesaconate; 3-Ethylmalate; 3-Oxalomalate; 3-Propylmalate; Formyl phosphate; 2-Hydroxy-3-oxoadipate; 2-Hydroxy-3-oxosuccinate; trans-2,3-Epoxysuccinate; (R)-3-Hydroxybutanoyl-CoA; L-threo-3-Methylaspartate; L-Malyl-CoA; L-erythro-3-Methylmalyl-CoA; 2-Methylfumaryl-CoA; N-Formylderivatives; (2S)-Ethylmalonyl-CoA; (2S)-Methylsuccinyl-CoA; (2R)-Ethylmalonyl-CoA; D-Ribulose 1-phosphate

## Modules complete in this genome
  Ethylmalonyl pathway (M00373)
  Propanoyl-CoA metabolism, propanoyl-CoA => succinyl-CoA (M00741)
  Glycine cleavage system (M00621)

## Related pathways
  Glycolysis / Gluconeogenesis; Citrate cycle (TCA cycle); Pentose phosphate pathway; Ascorbate and aldarate metabolism; Fatty acid degradation; Purine metabolism; Alanine, aspartate and glutamate metabolism; Glycine, serine and threonine metabolism; Pyruvate metabolism; Carbon fixation by Calvin cycle; Vitamin B6 metabolism; Nitrogen metabolism
